Vesicle trafficking > multi-pathway trafficking regulation > vesicle tethering > RAB-GTPase membrane association > RAB-GDI displacement factor (GDF) activities
Beta vulgaris subsp. vulgaris, MapMan bin assignment (MapMan store resource 534)

Identifier: 22.5.2.4.3
Parent bin: Vesicle trafficking > multi-pathway trafficking regulation > vesicle tethering > RAB-GTPase membrane association
Child terms with annotated genes: Vesicle trafficking > multi-pathway trafficking regulation > vesicle tethering > RAB-GTPase membrane association > RAB-GDI displacement factor (GDF) activities > A-class Rab-GDF protein (1); Vesicle trafficking > multi-pathway trafficking regulation > vesicle tethering > RAB-GTPase membrane association > RAB-GDI displacement factor (GDF) activities > B-G-class Rab-GDF protein (7); Vesicle trafficking > multi-pathway trafficking regulation > vesicle tethering > RAB-GTPase membrane association > RAB-GDI displacement factor (GDF) activities > H-class Rab-GDF protein (1)

Vesicle trafficking > multi-pathway trafficking regulation > vesicle tethering > RAB-GTPase membrane association > RAB-GDI displacement factor (GDF) activities > A-class Rab-GDF protein (1):
bv5_126410_cetj

Vesicle trafficking > multi-pathway trafficking regulation > vesicle tethering > RAB-GTPase membrane association > RAB-GDI displacement factor (GDF) activities > B-G-class Rab-GDF protein (7):
bv2_044550_piot, bv4_082180_zgyy, bv5_103390_prkc, bv7_168870_cizj, bv7_174980_axjd, bv7_176640_cxer, bv_008070_uqhx

Vesicle trafficking > multi-pathway trafficking regulation > vesicle tethering > RAB-GTPase membrane association > RAB-GDI displacement factor (GDF) activities > H-class Rab-GDF protein (1):
- bv4_086800_ejqk
